L-tyrosine biosynthesis in Nocardioides eburneiflavus

Class: Amino-acid biosynthesis. Proteins placed by automatic annotation (unreviewed entries).

Sub-pathway: (4-hydroxyphenyl)pyruvate from prephenate (NAD(+) route)
Step 1 of 1: prephenate dehydrogenase (EC 1.3.1.12). Genes: EXE59_19070 (A0A4Z1BX05)
  prephenate + NAD(+) = 3-(4-hydroxyphenyl)pyruvate + CO2 + NADH [RHEA:13869]
